A KEGG organism pathway
Organism: Leucobacter rhizosphaerae (Prokaryotes > Bacteria > Actinomycetota > Leucobacter)
The steps and any description are KEGG's general ones. This genome's genes are matched to them by orthology.

Reaction sequence 1:
1) Pyruvate + Thiamin diphosphate => 2-(alpha-Hydroxyethyl)thiamine diphosphate. Pyruvate + Thiamin diphosphate <=> 2-(alpha-Hydroxyethyl)thiamine diphosphate + CO2 (R00014, EC 1.2.4.1). Catalysed by pyruvate dehydrogenase E1 component: aceE (MUN76_02455).
2) 2-(alpha-Hydroxyethyl)thiamine diphosphate + Enzyme N6-(lipoyl)lysine <=> [Dihydrolipoyllysine-residue acetyltransferase] S-acetyldihydrolipoyllysine + Thiamin diphosphate (R03270, EC 1.2.4.1). Catalysed by pyruvate dehydrogenase E1 component: aceE.
3) [Dihydrolipoyllysine-residue acetyltransferase] S-acetyldihydrolipoyllysine => Acetyl-CoA + Enzyme N6-(dihydrolipoyl)lysine. Acetyl-CoA + Enzyme N6-(dihydrolipoyl)lysine <=> CoA + [Dihydrolipoyllysine-residue acetyltransferase] S-acetyldihydrolipoyllysine (R02569, EC 2.3.1.12). Catalysed by pyruvate dehydrogenase E2 component (dihydrolipoyllysine-residue acetyltransferase): sucB (MUN76_02600), MUN76_09080.
  Alternative to steps 1-3: Pyruvate => Acetyl-CoA. Pyruvate + CoA + NAD+ <=> Acetyl-CoA + CO2 + NADH + H+ (R00209, EC 1.2.1.104). Catalysed by pyruvate dehydrogenase E1 component: aceE; dihydrolipoyl dehydrogenase: lpdA (MUN76_02605); pyruvate dehydrogenase E2 component (dihydrolipoyllysine-residue acetyltransferase): sucB, MUN76_09080.
4) Enzyme N6-(dihydrolipoyl)lysine <=> Enzyme N6-(lipoyl)lysine. Enzyme N6-(dihydrolipoyl)lysine + NAD+ <=> Enzyme N6-(lipoyl)lysine + NADH + H+ (R07618, EC 1.8.1.4). Catalysed by dihydrolipoyl dehydrogenase: lpdA.

Reaction sequence 2:
1) Glycine + Lipoylprotein <=> [Protein]-S8-aminomethyldihydrolipoyllysine + CO2 (R03425, EC 1.4.4.2). Catalysed by glycine cleavage system P protein (glycine dehydrogenase): gcvP (MUN76_14455).
2) [Protein]-S8-aminomethyldihydrolipoyllysine + Tetrahydrofolate <=> Dihydrolipoylprotein + 5,10-Methylenetetrahydrofolate + Ammonia (R04125, EC 2.1.2.10). Catalysed by glycine cleavage system T protein (aminomethyltransferase): gcvT (MUN76_14460).
3) Dihydrolipoylprotein <=> Lipoylprotein. Dihydrolipoylprotein + NAD+ <=> Lipoylprotein + NADH + H+ (R03815, EC 1.8.1.4). Catalysed by dihydrolipoyl dehydrogenase: lpdA.
4) From the substrate of step 2: Glycine + Tetrahydrofolate => Ammonia + 5,10-Methylenetetrahydrofolate. Glycine + Tetrahydrofolate + NAD+ <=> 5,10-Methylenetetrahydrofolate + Ammonia + CO2 + NADH + H+ (R01221, EC 1.4.1.27). Catalysed by glycine cleavage system P protein (glycine dehydrogenase): gcvP; dihydrolipoyl dehydrogenase: lpdA; glycine cleavage system T protein (aminomethyltransferase): gcvT; glycine cleavage system H protein: gcvH (MUN76_14465).

Further reactions:
  Links Enzyme N6-(dihydrolipoyl)lysine + 2-Methylpropanoyl-CoA and [Dihydrolipoyllysine-residue (2-methylpropanoyl)transferase] S-(2-methylpropanoyl)dihydrolipoyllysine. 2-Methylpropanoyl-CoA + Enzyme N6-(dihydrolipoyl)lysine <=> CoA + [Dihydrolipoyllysine-residue (2-methylpropanoyl)transferase] S-(2-methylpropanoyl)dihydrolipoyllysine (R02662, EC 2.3.1.168). Catalysed by 2-oxoisovalerate dehydrogenase E2 component (dihydrolipoyl transacylase): MUN76_08800, MUN76_09710.
  Links Enzyme N6-(dihydrolipoyl)lysine + (S)-2-Methylbutanoyl-CoA and [Dihydrolipoyllysine-residue (2-methylpropanoyl)transferase] S-(2-methylbutanoyl)dihydrolipoyllysine. (S)-2-Methylbutanoyl-CoA + Enzyme N6-(dihydrolipoyl)lysine <=> CoA + [Dihydrolipoyllysine-residue (2-methylpropanoyl)transferase] S-(2-methylbutanoyl)dihydrolipoyllysine (R03174, EC 2.3.1.168). Catalysed by 2-oxoisovalerate dehydrogenase E2 component (dihydrolipoyl transacylase): MUN76_08800, MUN76_09710.
  Links Enzyme N6-(dihydrolipoyl)lysine + 3-Methylbutanoyl-CoA and [Dihydrolipoyllysine-residue (2-methylpropanoyl)transferase] S-(3-methylbutanoyl)dihydrolipoyllysine. 3-Methylbutanoyl-CoA + Enzyme N6-(dihydrolipoyl)lysine <=> CoA + [Dihydrolipoyllysine-residue (2-methylpropanoyl)transferase] S-(3-methylbutanoyl)dihydrolipoyllysine (R04097, EC 2.3.1.168). Catalysed by 2-oxoisovalerate dehydrogenase E2 component (dihydrolipoyl transacylase): MUN76_08800, MUN76_09710.
  2-Oxoglutarate + Thiamin diphosphate => 3-Carboxy-1-hydroxypropyl-ThPP. 2-Oxoglutarate + Thiamin diphosphate <=> 3-Carboxy-1-hydroxypropyl-ThPP + CO2 (R00621, EC 1.2.4.2). Catalysed by multifunctional 2-oxoglutarate metabolism enzyme: MUN76_04840.
  3-Carboxy-1-hydroxypropyl-ThPP + Enzyme N6-(lipoyl)lysine <=> [Dihydrolipoyllysine-residue succinyltransferase] S-succinyldihydrolipoyllysine + Thiamin diphosphate (R03316, EC 1.2.4.2). Catalysed by multifunctional 2-oxoglutarate metabolism enzyme: MUN76_04840.
  Links Thiamin diphosphate + 3-Methyl-2-oxobutanoic acid and 2-Methyl-1-hydroxypropyl-ThPP. 3-Methyl-2-oxobutanoic acid + Thiamin diphosphate <=> 2-Methyl-1-hydroxypropyl-ThPP + CO2 (R07599, EC 1.2.4.4). Catalysed by 2-oxoisovalerate dehydrogenase E1 component subunit alpha: pdhA (MUN76_08790), MUN76_09720; 2-oxoisovalerate dehydrogenase E1 component subunit beta: MUN76_08795, MUN76_09715; 2-oxoisovalerate dehydrogenase E1 component: MUN76_09085, MUN76_09180.
  Links 2-Methyl-1-hydroxypropyl-ThPP + Enzyme N6-(lipoyl)lysine and Thiamin diphosphate + [Dihydrolipoyllysine-residue (2-methylpropanoyl)transferase] S-(2-methylpropanoyl)dihydrolipoyllysine. 2-Methyl-1-hydroxypropyl-ThPP + Enzyme N6-(lipoyl)lysine <=> [Dihydrolipoyllysine-residue (2-methylpropanoyl)transferase] S-(2-methylpropanoyl)dihydrolipoyllysine + Thiamin diphosphate (R07600, EC 1.2.4.4). Catalysed by 2-oxoisovalerate dehydrogenase E1 component subunit alpha: pdhA, MUN76_09720; 2-oxoisovalerate dehydrogenase E1 component subunit beta: MUN76_08795, MUN76_09715; 2-oxoisovalerate dehydrogenase E1 component: MUN76_09085, MUN76_09180.
  Links Thiamin diphosphate + 4-Methyl-2-oxopentanoate and 3-Methyl-1-hydroxybutyl-ThPP. 4-Methyl-2-oxopentanoate + Thiamin diphosphate <=> 3-Methyl-1-hydroxybutyl-ThPP + CO2 (R07601, EC 1.2.4.4). Catalysed by 2-oxoisovalerate dehydrogenase E1 component subunit alpha: pdhA, MUN76_09720; 2-oxoisovalerate dehydrogenase E1 component subunit beta: MUN76_08795, MUN76_09715; 2-oxoisovalerate dehydrogenase E1 component: MUN76_09085, MUN76_09180.
  Links 3-Methyl-1-hydroxybutyl-ThPP + Enzyme N6-(lipoyl)lysine and Thiamin diphosphate + [Dihydrolipoyllysine-residue (2-methylpropanoyl)transferase] S-(3-methylbutanoyl)dihydrolipoyllysine. 3-Methyl-1-hydroxybutyl-ThPP + Enzyme N6-(lipoyl)lysine <=> [Dihydrolipoyllysine-residue (2-methylpropanoyl)transferase] S-(3-methylbutanoyl)dihydrolipoyllysine + Thiamin diphosphate (R07602, EC 1.2.4.4). Catalysed by 2-oxoisovalerate dehydrogenase E1 component subunit alpha: pdhA, MUN76_09720; 2-oxoisovalerate dehydrogenase E1 component subunit beta: MUN76_08795, MUN76_09715; 2-oxoisovalerate dehydrogenase E1 component: MUN76_09085, MUN76_09180.
  Links Thiamin diphosphate + (S)-3-Methyl-2-oxopentanoic acid and 2-Methyl-1-hydroxybutyl-ThPP. (S)-3-Methyl-2-oxopentanoic acid + Thiamin diphosphate <=> 2-Methyl-1-hydroxybutyl-ThPP + CO2 (R07603, EC 1.2.4.4). Catalysed by 2-oxoisovalerate dehydrogenase E1 component subunit alpha: pdhA, MUN76_09720; 2-oxoisovalerate dehydrogenase E1 component subunit beta: MUN76_08795, MUN76_09715; 2-oxoisovalerate dehydrogenase E1 component: MUN76_09085, MUN76_09180.
  Links 2-Methyl-1-hydroxybutyl-ThPP + Enzyme N6-(lipoyl)lysine and Thiamin diphosphate + [Dihydrolipoyllysine-residue (2-methylpropanoyl)transferase] S-(2-methylbutanoyl)dihydrolipoyllysine. 2-Methyl-1-hydroxybutyl-ThPP + Enzyme N6-(lipoyl)lysine <=> [Dihydrolipoyllysine-residue (2-methylpropanoyl)transferase] S-(2-methylbutanoyl)dihydrolipoyllysine + Thiamin diphosphate (R07604, EC 1.2.4.4). Catalysed by 2-oxoisovalerate dehydrogenase E1 component subunit alpha: pdhA, MUN76_09720; 2-oxoisovalerate dehydrogenase E1 component subunit beta: MUN76_08795, MUN76_09715; 2-oxoisovalerate dehydrogenase E1 component: MUN76_09085, MUN76_09180.
  [Dihydrolipoyllysine-residue succinyltransferase] S-succinyldihydrolipoyllysine => Succinyl-CoA + Enzyme N6-(dihydrolipoyl)lysine. Succinyl-CoA + Enzyme N6-(dihydrolipoyl)lysine <=> CoA + [Dihydrolipoyllysine-residue succinyltransferase] S-succinyldihydrolipoyllysine (R02570, EC 2.3.1.61). Catalysed by multifunctional 2-oxoglutarate metabolism enzyme: MUN76_04840.
  (R)-Lipoate => Lipoyl-AMP. ATP + (R)-Lipoate <=> Diphosphate + Lipoyl-AMP (R07770, EC 6.3.1.20). Catalysed by lipoate---protein ligase: MUN76_08775.
  Octanoic acid => [Lipoyl-carrier protein E2]-N6-octanoyl-L-lysine. ATP + Octanoic acid + Lipoyl-carrier protein E2 <=> [Lipoyl-carrier protein E2]-N6-octanoyl-L-lysine + AMP + Diphosphate (R12429, EC 6.3.1.20). Catalysed by lipoate---protein ligase: MUN76_08775.
  (R)-Lipoate => Lipoylprotein. ATP + (R)-Lipoate + Glycine cleavage system H <=> Lipoylprotein + AMP + Diphosphate (R12433, EC 6.3.1.20). Catalysed by lipoate---protein ligase: MUN76_08775.
  Dihydrolipoate => Dihydrolipoyl-AMP. ATP + Dihydrolipoate <=> Dihydrolipoyl-AMP + Diphosphate (R12434). Catalysed by lipoate---protein ligase: MUN76_08775.
  (R)-Lipoate => Enzyme N6-(lipoyl)lysine. ATP + (R)-Lipoate + Lipoyl-carrier protein E2 <=> Enzyme N6-(lipoyl)lysine + AMP + Diphosphate (R12449, EC 6.3.1.20). Catalysed by lipoate---protein ligase: MUN76_08775.

This pathway is Lipoic acid metabolism - Leucobacter rhizosphaerae.
KEGG pathway lrp00785
Class: Metabolism > Metabolism of cofactors and vitamins

Modules complete in this genome:
  Glycine cleavage system (M00621)
  Pyruvate oxidation, pyruvate => acetyl-CoA (M00307)
